Ackr3
Organism: Mus musculus (translated from human by orthology)
Modification: phosphorylation
Evidence: text mining, prediction, high-throughput screens or automatic expansion of pathway diagrams; not curated as such by hand; the effect may be indirect
Protein name: Atypical chemokine receptor 3

Proteins and sites reported downstream:
- Egfr: Tyr1110 [REACH; PMID 26921391]